Organism: Alloactinosynnema L-07, genome GCF_900070365.1 (Actinomycetota); 23 of 26 orthologous groups of one pathway present.

- AlaS, Alanyl-tRNA synthetase (COG0013; EC 6.1.1.7): BN1701_RS14385 (WP_054049137.1, 887 aa)
  tRNA(Ala) + L-alanine + ATP = L-alanyl-tRNA(Ala) + AMP + diphosphate
- ArgS, Arginyl-tRNA synthetase (COG0018; EC 6.1.1.19): BN1701_RS19520 (WP_054050915.1, 553 aa)
  tRNA(Arg) + L-arginine + ATP = L-arginyl-tRNA(Arg) + AMP + diphosphate
- AspS, Aspartyl-tRNA synthetase (COG0173; EC 6.1.1.12): BN1701_RS14445 (WP_054049156.1, 596 aa)
  tRNA(Asp) + L-aspartate + ATP = L-aspartyl-tRNA(Asp) + AMP + diphosphate
- CysS, Cysteinyl-tRNA synthetase (COG0215; EC 6.1.1.16): BN1701_RS11265 (WP_054048090.1, 408 aa), BN1701_RS28760 (WP_054053978.1, 462 aa)
  tRNA(Cys) + L-cysteine + ATP = L-cysteinyl-tRNA(Cys) + AMP + diphosphate
- GatA, Asp-tRNAAsn/Glu-tRNAGln amidotransferase A subunit or related amidase (COG0154; EC 6.3.5.7): BN1701_RS03505 (WP_054055585.1, 454 aa), BN1701_RS05695 (WP_082859668.1, 498 aa), BN1701_RS10980 (WP_054047997.1, 552 aa), BN1701_RS14215 (WP_054049082.1, 467 aa), BN1701_RS18210 (WP_054050432.1, 505 aa)
  L-glutamyl-tRNA(Gln) + L-glutamine + ATP + H2O = L-glutaminyl-tRNA(Gln) + L-glutamate + ADP + phosphate + H(+)
- GatB, Asp-tRNAAsn/Glu-tRNAGln amidotransferase B subunit (COG0064): BN1701_RS18200 (WP_054050428.1, 501 aa)
- GatC, Asp-tRNAAsn/Glu-tRNAGln amidotransferase C subunit (COG0721): BN1701_RS18215 (WP_054050434.1, 99 aa)
- GlyS, Glycyl-tRNA synthetase beta subunit (COG0751; EC 6.1.1.14): BN1701_RS20785 (WP_054055999.1, 991 aa)
  tRNA(Gly) + glycine + ATP = glycyl-tRNA(Gly) + AMP + diphosphate
- GlyQ, Glycyl-tRNA synthetase alpha subunit (COG0752; EC 6.1.1.14): BN1701_RS20785 (WP_054055999.1, 991 aa)
  tRNA(Gly) + glycine + ATP = glycyl-tRNA(Gly) + AMP + diphosphate
- GRS1, Glycyl-tRNA synthetase (COG0423; EC 6.1.1.14): BN1701_RS02790 (WP_054045179.1, 468 aa)
  tRNA(Gly) + glycine + ATP = glycyl-tRNA(Gly) + AMP + diphosphate
- HisS, Histidyl-tRNA synthetase (COG0124; EC 6.1.1.21): BN1701_RS04360 (WP_054045719.1, 422 aa)
  tRNA(His) + L-histidine + ATP = L-histidyl-tRNA(His) + AMP + diphosphate + H(+)
- IleS, Isoleucyl-tRNA synthetase (COG0060; EC 6.1.1.5): BN1701_RS32105 (WP_157368501.1, 1036 aa)
  tRNA(Ile) + L-isoleucine + ATP = L-isoleucyl-tRNA(Ile) + AMP + diphosphate
- LeuS, Leucyl-tRNA synthetase (COG0495; EC 6.1.1.4): BN1701_RS26450 (WP_054053248.1, 926 aa)
  tRNA(Leu) + L-leucine + ATP = L-leucyl-tRNA(Leu) + AMP + diphosphate
- LysU, Lysyl-tRNA synthetase (class II) (COG1190; EC 6.1.1.6): BN1701_RS28625 (WP_054056208.1, 484 aa)
  tRNA(Lys) + L-lysine + ATP = L-lysyl-tRNA(Lys) + AMP + diphosphate
- MetG, Methionyl-tRNA synthetase (COG0143; EC 6.1.1.10): BN1701_RS30165 (WP_054054452.1, 596 aa), BN1701_RS32780 (WP_054055261.1, 523 aa)
  tRNA(Met) + L-methionine + ATP = L-methionyl-tRNA(Met) + AMP + diphosphate
- PheS, Phenylalanyl-tRNA synthetase alpha subunit (COG0016; EC 6.1.1.20): BN1701_RS06145 (WP_054046312.1, 355 aa)
  tRNA(Phe) + L-phenylalanine + ATP = L-phenylalanyl-tRNA(Phe) + AMP + diphosphate + H(+)
- PheT, Phenylalanyl-tRNA synthetase beta subunit (COG0072; EC 6.1.1.20): BN1701_RS06150 (WP_054046314.1, 838 aa)
  tRNA(Phe) + L-phenylalanine + ATP = L-phenylalanyl-tRNA(Phe) + AMP + diphosphate + H(+)
- ProS, Prolyl-tRNA synthetase (COG0442; EC 6.1.1.15): BN1701_RS16590 (WP_054055910.1, 581 aa)
  tRNA(Pro) + L-proline + ATP = L-prolyl-tRNA(Pro) + AMP + diphosphate
- SerS, Seryl-tRNA synthetase (COG0172; EC 6.1.1.11): BN1701_RS27345 (WP_054053520.1, 420 aa)
  (1) tRNA(Ser) + L-serine + ATP = L-seryl-tRNA(Ser) + AMP + diphosphate + H(+). (2) tRNA(Sec) + L-serine + ATP = L-seryl-tRNA(Sec) + AMP + diphosphate + H(+)
- TrpS, Tryptophanyl-tRNA synthetase (COG0180; EC 6.1.1.2): BN1701_RS22640 (WP_054051985.1, 344 aa), BN1701_RS31010 (WP_054054706.1, 324 aa)
  tRNA(Trp) + L-tryptophan + ATP = L-tryptophyl-tRNA(Trp) + AMP + diphosphate + H(+)
- TyrS, Tyrosyl-tRNA synthetase (COG0162; EC 6.1.1.1): BN1701_RS14080 (WP_054049039.1, 427 aa)
  tRNA(Tyr) + L-tyrosine + ATP = L-tyrosyl-tRNA(Tyr) + AMP + diphosphate + H(+)
- ThrS, Threonyl-tRNA synthetase (COG0441; EC 6.1.1.3): BN1701_RS14655 (WP_054055863.1, 671 aa)
  tRNA(Thr) + L-threonine + ATP = L-threonyl-tRNA(Thr) + AMP + diphosphate + H(+)
- ValS, Valyl-tRNA synthetase (COG0525; EC 6.1.1.9): BN1701_RS02005 (WP_054044890.1, 876 aa)
  tRNA(Val) + L-valine + ATP = L-valyl-tRNA(Val) + AMP + diphosphate
Not found in this genome: AsnS (COG0017), LysS (COG1384), SepRS (COG2024)

Pathway or system: Aminoacyl-tRNA synthetases.
